Type V secretion system in Rhodothermaceae bacterium RA

Genome GCA_001518995.2 (Other_Bacteria); 2 of 4 orthologous groups present.

- FhaC, Two-partner (type Vb) secretion system  protein, HlyB/FhaC/ShlB/HecB family (COG2831): AWN76_016065 (ARA94524.1, 584 aa)
- TamB, Autotransporter translocation and assembly protein TamB (COG2911): AWN76_002520 (ARA92156.1, 1619 aa), AWN76_007865 (ARA93084.1, 1701 aa)
Not found in this genome: Hia (COG5295), EstA (COG5571)
